Glyoxylate cycle in Nannizzia gypsea CBS 118893

Class: Carbohydrate metabolism. Proteins placed by automatic annotation (unreviewed entries).

Sub-pathway: (S)-malate from isocitrate
Step 2 of 2: malate synthase (EC 2.3.3.9). Genes: MGYG_00250 (E5QYB6)
  glyoxylate + acetyl-CoA + H2O = (S)-malate + CoA + H(+) [RHEA:18181]
